Gut microbiome atlas model msp_1209: Starch and sucrose metabolism
Organism: unclassified Alistipes (metagenomic species pangenome msp_1209)
13 reactions.
The model file names no subsystems; reactions are grouped by the subsystem or pathway that their identifiers have in BiGG, VMH, KEGG or MetaCyc, so a group may be only a fragment of its pathway.

1. beta-D-Glucoside glucohydrolase (rxn00020), EC 3.2.1.21
   H2O + CELB -> 2 beta-D-Glucose  (cytosol)

2. 1,4-beta-D-Glucan glucohydrolase (rxn00222), EC 3.2.1.74, 3.2.1.21
   H2O + CELB -> 2 D-Glucose  (cytosol)

3. Amylomaltase (maltotriose) (rxn08126), EC 2.4.1.25
   Maltose + Amylotriose <-> D-Glucose + Maltotetraose  (cytosol)

4. Amylomaltase (maltotetraose) (rxn08127), EC 2.4.1.25
   Maltose + Maltotetraose <-> D-Glucose + Maltopentaose  (cytosol)

5. Amylomaltase (maltopentaose) (rxn08128), EC 2.4.1.25
   Maltose + Maltopentaose <-> D-Glucose + Maltohexaose  (cytosol)

6. UDP-D-glucuronate carboxy-lyase (rxn01007), EC 4.1.1.35
   H+ + UDPglucuronate <-> CO2 + UDP-xylose  (cytosol)

7. Dextrin 6-alpha-D-glucanohydrolase (rxn06094), EC 3.2.1.33
   H2O + Starch -> D-Glucose + Amylose  (cytosol)

8. 1,4-alpha-D-Glucan:orthophosphate alpha-D-glucosyltransferase (rxn06096), EC 2.4.1.1
   Phosphate + H+ + Starch <-> Glucose-1-phosphate + Amylose  (cytosol)

9. ATP:alpha-D-glucose-1-phosphate adenyltransferase (rxn00695), EC 2.7.7.27
   ATP + Glucose-1-phosphate <-> PPi + ADPglucose  (cytosol)

10. Cyclomaltodextrin dextrin-hydrolase (decyclizing) (rxn06316), EC 3.2.1.54
   H2O + Cyclomaltodextrin -> Maltodextrin  (cytosol)

11. D-Glucoside glucohydrolase (rxn06403), EC 3.2.1.21
   H2O + D-Glucoside -> D-Glucose + ROH  (cytosol)

12. 1,4-alpha-D-Glucan maltohydrolase (rxn06097), EC 3.2.1.2
   Starch -> 4 D-Glucose + Maltose  (cytosol)

13. alpha-D-Glucoside glucohydrolase (rxn00022), EC 3.2.1.20
   H2O + Maltose -> 2 D-Glucose  (cytosol)